Organism: Nocardia nova SH22a. Proteins placed by automatic annotation (unreviewed entries).

Sub-pathway: phosphatidylethanolamine from CDP-diacylglycerol
Step 2 of 2: phosphatidylserine decarboxylase (EC 4.1.1.65). Genes: psd (NONO_c71530, W5TXH6)
  a 1,2-diacyl-sn-glycero-3-phospho-L-serine + H(+) = a 1,2-diacyl-sn-glycero-3-phosphoethanolamine + CO2 [RHEA:20828]

Pathway: phosphatidylethanolamine biosynthesis (phospholipid metabolism) in Nocardia nova SH22a.
